AGORA2 Lachnospira pectinoschiza ERR1022352: Glycerophospholipid metabolism (part 2 of 2)
Organism: Lachnospira pectinoschiza ERR1022352
145 reactions and 19 genes.
Reactions are grouped by the subsystem they have in other AGORA2 strains.

reaction | equation | compartment | EC | gene rule | PMID
G3PATAI17: anteisoheptadecanoyl-glycerol-3-phosphate O-acyltransferase | fa12coa,Anteiso-C17:0 CoA Anteisoheptadecanoyl-CoA + Glycerol 3-phosphate → 1-anteisoheptadecanoyl-sn-glycerol 3-phosphate (14-methyl-hexadecanoyl, anteiso-C17) + CoA | cytoplasm | 2.3.1.15 | ERR1022352.contigs.RAST.CDS.1129 and ERR1022352.contigs.RAST.CDS.1104 | -
ACOAAGPATAI17: anteisoheptadecanoyl-1-acylglycerol-3-phosphate O-acyltransferase | 1-anteisoheptadecanoyl-sn-glycerol 3-phosphate (14-methyl-hexadecanoyl, anteiso-C17) + fa12coa,Anteiso-C17:0 CoA Anteisoheptadecanoyl-CoA → CoA + 1,2-dianteisoheptadecanoyl-sn-glycerol 3-phosphate (14-methyl-hexadecanoyl, anteiso-C17) | cytoplasm | 2.3.1.51 | ERR1022352.contigs.RAST.CDS.360 | -
DASYNAI17: anteisoheptadecanoyl-phosphatidate cytidylyltransferase | CTP + H+ + 1,2-dianteisoheptadecanoyl-sn-glycerol 3-phosphate (14-methyl-hexadecanoyl, anteiso-C17) → CDP-1,2-dianteisoheptadecanoylglycerol (14-methyl-hexadecanoyl, anteiso-C17) + Diphosphate | cytoplasm | 2.7.7.41 | ERR1022352.contigs.RAST.CDS.1699 | -
PGSAAI17: anteisoheptadecanoyl-CDPdiacylglycerolsn-glycerol-3-phosphate 3-phosphatidyltransferase | CDP-1,2-dianteisoheptadecanoylglycerol (14-methyl-hexadecanoyl, anteiso-C17) + Glycerol 3-phosphate → CMP + H+ + Phosphatidylglycerophosphate (14-methyl-hexadecanoyl, anteiso-C17) | cytoplasm | 2.7.8.5 | ERR1022352.contigs.RAST.CDS.291 or ERR1022352.contigs.RAST.CDS.1200 or ERR1022352.contigs.RAST.CDS.2180 | -
PGPPAI17: anteisoheptadecanoyl-Phosphatidylglycerophosphate phosphohydrolase | H2O + Phosphatidylglycerophosphate (14-methyl-hexadecanoyl, anteiso-C17) → Phosphatidylglycerol (14-methyl-hexadecanoyl, anteiso-C17) + phosphate | cytoplasm | 3.1.3.27 | ERR1022352.contigs.RAST.CDS.2285 or ERR1022352.contigs.RAST.CDS.1083 | -
PSSAAI17: anteisoheptadecanoyl-CDPdiacylglycerol-serine O-phosphatidyltransferase | CDP-1,2-dianteisoheptadecanoylglycerol (14-methyl-hexadecanoyl, anteiso-C17) + L-serine → CMP + H+ + Phosphatidylserine (14-methyl-hexadecanoyl, anteiso-C17) | cytoplasm | 2.7.8.8 | - | -
PSDAI17: anteisoheptadecanoyl-phosphatidylserine decarboxylase | H+ + Phosphatidylserine (14-methyl-hexadecanoyl, anteiso-C17) → CO2 + Phosphatidylethanolamine (14-methyl-hexadecanoyl, anteiso-C17) | cytoplasm | 4.1.1.65 | - | -
G3PATI14: isotetradecanoyl-glycerol-3-phosphate O-acyltransferase | Glycerol 3-phosphate + H+ + fa1coa,Iso-C14:0 CoA Isotetradecanoyl-CoA → 1-isotetradecanoyl-sn-glycerol 3-phosphate (12-methyl-tridecanoyl, iso-C14) + CoA | cytoplasm | 2.3.1.15 | ERR1022352.contigs.RAST.CDS.1129 and ERR1022352.contigs.RAST.CDS.1104 | -
ACOAAGPATI14: isotetradecanoyl-1-acylglycerol-3-phosphate O-acyltransferase | 1-isotetradecanoyl-sn-glycerol 3-phosphate (12-methyl-tridecanoyl, iso-C14) + fa1coa,Iso-C14:0 CoA Isotetradecanoyl-CoA → CoA + H+ + 1,2-diisotetradecanoyl-sn-glycerol 3-phosphate (12-methyl-tridecanoyl, iso-C14) | cytoplasm | 2.3.1.51 | ERR1022352.contigs.RAST.CDS.360 | -
DASYNI14: isotetradecanoyl-phosphatidate cytidylyltransferase | CTP + H+ + 1,2-diisotetradecanoyl-sn-glycerol 3-phosphate (12-methyl-tridecanoyl, iso-C14) → CDP-1,2-diisotetradecanoylglycerol (12-methyl-tridecanoyl, iso-C14) + Diphosphate | cytoplasm | 2.7.7.41 | ERR1022352.contigs.RAST.CDS.1699 | -
PGSAI14: isotetradecanoyl-CDPdiacylglycerolsn-glycerol-3-phosphate 3-phosphatidyltransferase | CDP-1,2-diisotetradecanoylglycerol (12-methyl-tridecanoyl, iso-C14) + Glycerol 3-phosphate → CMP + H+ + Phosphatidylglycerophosphate (12-methyltridecanoyl, iso-C14) | cytoplasm | 2.7.8.5 | ERR1022352.contigs.RAST.CDS.291 or ERR1022352.contigs.RAST.CDS.2180 or ERR1022352.contigs.RAST.CDS.1200 | -
PGPPI14: isotetradecanoyl-Phosphatidylglycerophosphate phosphohydrolase | H2O + Phosphatidylglycerophosphate (12-methyltridecanoyl, iso-C14) → Phosphatidylglycerol (12-methyltridecanoyl, iso-C14) + phosphate | cytoplasm | 3.1.3.27 | ERR1022352.contigs.RAST.CDS.1083 or ERR1022352.contigs.RAST.CDS.2285 | -
G3PATI15: isopentadecanoyl-glycerol-3-phosphate O-acyltransferase | Glycerol 3-phosphate + H+ + fa3coa,Iso-C15:0 CoA Isopentadecanoyl-CoA → 1-isopentadecanoyl-sn-glycerol 3-phosphate (13-methyl-tetradecanoyl, iso-C15) + CoA | cytoplasm | 2.3.1.15 | ERR1022352.contigs.RAST.CDS.1104 and ERR1022352.contigs.RAST.CDS.1129 | -
ACOAAGPATI15: isopentadecanoyl-1-acylglycerol-3-phosphate O-acyltransferase | 1-isopentadecanoyl-sn-glycerol 3-phosphate (13-methyl-tetradecanoyl, iso-C15) + fa3coa,Iso-C15:0 CoA Isopentadecanoyl-CoA → CoA + H+ + 1,2-diisopentadecanoyl-sn-glycerol 3-phosphate (13-methyl-tetradecanoyl, iso-C15) | cytoplasm | 2.3.1.51 | ERR1022352.contigs.RAST.CDS.360 | -
DASYNI15: isopentadecanoyl-phosphatidate cytidylyltransferase | CTP + H+ + 1,2-diisopentadecanoyl-sn-glycerol 3-phosphate (13-methyl-tetradecanoyl, iso-C15) → CDP-1,2-diisopentadecanoylglycerol (13-methyl-tetradecanoyl, iso-C15) + Diphosphate | cytoplasm | 2.7.7.41 | ERR1022352.contigs.RAST.CDS.1699 | -
PGSAI15: isopentadecanoyl-CDPdiacylglycerolsn-glycerol-3-phosphate 3-phosphatidyltransferase | CDP-1,2-diisopentadecanoylglycerol (13-methyl-tetradecanoyl, iso-C15) + Glycerol 3-phosphate → CMP + H+ + Phosphatidylglycerophosphate (13-methyltetradecanoyl, iso-C15) | cytoplasm | 2.7.8.5 | ERR1022352.contigs.RAST.CDS.291 or ERR1022352.contigs.RAST.CDS.2180 or ERR1022352.contigs.RAST.CDS.1200 | -
PGPPI15: isopentadecanoyl-Phosphatidylglycerophosphate phosphohydrolase | H2O + Phosphatidylglycerophosphate (13-methyltetradecanoyl, iso-C15) → Phosphatidylglycerol (13-methyltetradecanoyl, iso-C15) + phosphate | cytoplasm | 3.1.3.27 | ERR1022352.contigs.RAST.CDS.2285 or ERR1022352.contigs.RAST.CDS.1083 | -
G3PATI16: isohexadecanoyl-glycerol-3-phosphate O-acyltransferase | Glycerol 3-phosphate + H+ + fa6coa,Iso-C16:0 CoA Isohexadecanoyl-CoA → 1-isohexadecanoyl-sn-glycerol 3-phosphate (14-methyl-pentadecanoyl, iso-C16) + CoA | cytoplasm | 2.3.1.15 | ERR1022352.contigs.RAST.CDS.1129 and ERR1022352.contigs.RAST.CDS.1104 | -
ACOAAGPATI16: isohexadecanoyl-1-acylglycerol-3-phosphate O-acyltransferase | 1-isohexadecanoyl-sn-glycerol 3-phosphate (14-methyl-pentadecanoyl, iso-C16) + fa6coa,Iso-C16:0 CoA Isohexadecanoyl-CoA → CoA + H+ + 1,2-diisohexadecanoyl-sn-glycerol 3-phosphate (14-methyl-pentadecanoyl, iso-C16) | cytoplasm | 2.3.1.51 | ERR1022352.contigs.RAST.CDS.360 | -
DASYNI16: isohexadecanoyl-phosphatidate cytidylyltransferase | CTP + H+ + 1,2-diisohexadecanoyl-sn-glycerol 3-phosphate (14-methyl-pentadecanoyl, iso-C16) → CDP-1,2-diisohexadecanoylglycerol (14-methyl-pentadecanoyl, iso-C16) + Diphosphate | cytoplasm | 2.7.7.41 | ERR1022352.contigs.RAST.CDS.1699 | -
PGSAI16: isohexadecanoyl-CDPdiacylglycerolsn-glycerol-3-phosphate 3-phosphatidyltransferase | CDP-1,2-diisohexadecanoylglycerol (14-methyl-pentadecanoyl, iso-C16) + Glycerol 3-phosphate → CMP + H+ + Phosphatidylglycerophosphate (14-methylpentadecanoyl, iso-C16) | cytoplasm | 2.7.8.5 | ERR1022352.contigs.RAST.CDS.2180 or ERR1022352.contigs.RAST.CDS.1200 or ERR1022352.contigs.RAST.CDS.291 | -
PGPPI16: isohexadecanoyl-Phosphatidylglycerophosphate phosphohydrolase | H2O + Phosphatidylglycerophosphate (14-methylpentadecanoyl, iso-C16) → Phosphatidylglycerol (14-methylpentadecanoyl, iso-C16) + phosphate | cytoplasm | 3.1.3.27 | ERR1022352.contigs.RAST.CDS.2285 or ERR1022352.contigs.RAST.CDS.1083 | -
G3PATI17: isoheptadecanoyl-glycerol-3-phosphate O-acyltransferase | Glycerol 3-phosphate + fa11coa, Iso-C17:0 CoA Isoheptadecanoyl-CoA → 1-isoheptadecanoyl-sn-glycerol 3-phosphate (15-methyl-hexadecanoyl, iso-C17) + CoA | cytoplasm | 2.3.1.15 | ERR1022352.contigs.RAST.CDS.1129 and ERR1022352.contigs.RAST.CDS.1104 | -
ACOAAGPATI17: isoheptadecanoyl-1-acylglycerol-3-phosphate O-acyltransferase | 1-isoheptadecanoyl-sn-glycerol 3-phosphate (15-methyl-hexadecanoyl, iso-C17) + fa11coa, Iso-C17:0 CoA Isoheptadecanoyl-CoA → CoA + 1,2-diisoheptadecanoyl-sn-glycerol 3-phosphate (15-methyl-hexadecanoyl, iso-C17) | cytoplasm | 2.3.1.51 | ERR1022352.contigs.RAST.CDS.360 | -
DASYNI17: isoheptadecanoyl-phosphatidate cytidylyltransferase | CTP + H+ + 1,2-diisoheptadecanoyl-sn-glycerol 3-phosphate (15-methyl-hexadecanoyl, iso-C17) → CDP-1,2-diisoheptadecanoylglycerol (15-methyl-hexadecanoyl, iso-C17) + Diphosphate | cytoplasm | 2.7.7.41 | ERR1022352.contigs.RAST.CDS.1699 | -
PGSAI17: isoheptadecanoyl-CDPdiacylglycerolsn-glycerol-3-phosphate 3-phosphatidyltransferase | CDP-1,2-diisoheptadecanoylglycerol (15-methyl-hexadecanoyl, iso-C17) + Glycerol 3-phosphate → CMP + H+ + Phosphatidylglycerophosphate (15-methyl-hexadecanoyl, iso-C17) | cytoplasm | 2.7.8.5 | ERR1022352.contigs.RAST.CDS.291 or ERR1022352.contigs.RAST.CDS.2180 or ERR1022352.contigs.RAST.CDS.1200 | -
PGPPI17: isoheptadecanoyl-Phosphatidylglycerophosphate phosphohydrolase | H2O + Phosphatidylglycerophosphate (15-methyl-hexadecanoyl, iso-C17) → Phosphatidylglycerol (15-methyl-hexadecanoyl, iso-C17) + phosphate | cytoplasm | 3.1.3.27 | ERR1022352.contigs.RAST.CDS.1083 or ERR1022352.contigs.RAST.CDS.2285 | -
PSSAI17: isoheptadecanoyl-CDPdiacylglycerol-serine O-phosphatidyltransferase | CDP-1,2-diisoheptadecanoylglycerol (15-methyl-hexadecanoyl, iso-C17) + L-serine → CMP + H+ + Phosphatidylserine (15-methyl-hexadecanoyl, iso-C17) | cytoplasm | 2.7.8.8 | - | -
PSDI17: isoheptadecanoyl-phosphatidylserine decarboxylase | H+ + Phosphatidylserine (15-methyl-hexadecanoyl, iso-C17) → CO2 + Phosphatidylethanolamine (15-methyl-hexadecanoyl, iso-C17) | cytoplasm | 4.1.1.65 | - | -
G3PCT: glycerol-3-phosphate cytidylyltransferase | CTP + Glycerol 3-phosphate + H+ → CDPglycerol + Diphosphate | cytoplasm | 2.7.7.39 | ERR1022352.contigs.RAST.CDS.899 | -
G3PD1: Glycerol-3-Phosphate Dehydrogenase (NAD) | Glycerol 3-phosphate + NAD+ ⇌ Dihydroxyacetone phosphate + H+ + NADH | cytoplasm | 1.1.1.94 | ERR1022352.contigs.RAST.CDS.1103 | -
G3PD2: glycerol-3-phosphate dehydrogenase (NADP) | Glycerol 3-phosphate + NADP+ → Dihydroxyacetone phosphate + H+ + NADPH | cytoplasm | 1.1.1.94 | ERR1022352.contigs.RAST.CDS.1103 | -
GPDDA1: Glycerophosphodiester Phosphodiesterase (Glycerophosphocholine) | sn-Glycero-3-phosphocholine + H2O → Choline + Glycerol 3-phosphate + H+ | cytoplasm | 3.1.4.2, 3.1.4.46 | ERR1022352.contigs.RAST.CDS.2182 | -
LPLIPAL1E120: Lysophospholipase L1 (2-acylglycerophosphoethanolamine, n-C12:0) | 1-Acyl-sn-glycero-3-phosphoethanolamine (n-C12:0) + H2O → laurate + sn-Glycero-3-phosphoethanolamine + H+ | cytoplasm | 3.1.1.5 | ERR1022352.contigs.RAST.CDS.2351 | -
GPDDA2: Glycerophosphodiester phosphodiesterase (Glycerophosphoethanolamine) | sn-Glycero-3-phosphoethanolamine + H2O → Ethanolamine + Glycerol 3-phosphate + H+ | cytoplasm | 3.1.4.46 | ERR1022352.contigs.RAST.CDS.2182 | -
LPLIPAL1E140: Lysophospholipase L1 (2-acylglycerophosphoethanolamine, n-C14:0) | 1-Acyl-sn-glycero-3-phosphoethanolamine (n-C14:0) + H2O → sn-Glycero-3-phosphoethanolamine + H+ + tetradecanoate (n-C14:0) | cytoplasm | 3.1.1.5 | ERR1022352.contigs.RAST.CDS.2351 | -
LPLIPAL1E141: Lysophospholipase L1 (2-acylglycerophosphoethanolamine, n-C14:1) | 1-Acyl-sn-glycero-3-phosphoethanolamine (n-C14:1) + H2O → sn-Glycero-3-phosphoethanolamine + H+ + tetradecenoate (n-C14:1) | cytoplasm | 3.1.1.5 | ERR1022352.contigs.RAST.CDS.2351 | -
LPLIPAL1E160: Lysophospholipase L1 (2-acylglycerophosphoethanolamine, n-C16:0) | 1-Acyl-sn-glycero-3-phosphoethanolamine (n-C16:0) + H2O → sn-Glycero-3-phosphoethanolamine + H+ + Hexadecanoate (n-C16:0) | cytoplasm | 3.1.1.5 | ERR1022352.contigs.RAST.CDS.2351 | -
LPLIPAL1E161: Lysophospholipase L1 (2-acylglycerophosphoethanolamine, n-C16:1) | 1-Acyl-sn-glycero-3-phosphoethanolamine (n-C16:1) + H2O → sn-Glycero-3-phosphoethanolamine + H+ + Hexadecenoate (n-C16:1) | cytoplasm | 3.1.1.5 | ERR1022352.contigs.RAST.CDS.2351 | -
LPLIPAL1E180: Lysophospholipase L1 (2-acylglycerophosphoethanolamine, n-C18:0) | 1-Acyl-sn-glycero-3-phosphoethanolamine (n-C18:0) + H2O → sn-Glycero-3-phosphoethanolamine + H+ + octadecanoate (n-C18:0) | cytoplasm | 3.1.1.5 | ERR1022352.contigs.RAST.CDS.2351 | -
LPLIPAL1E181: Lysophospholipase L1 (2-acylglycerophosphoethanolamine, n-C18:1) | 1-Acyl-sn-glycero-3-phosphoethanolamine (n-C18:1) + H2O → sn-Glycero-3-phosphoethanolamine + H+ + octadecenoate (n-C18:1) | cytoplasm | 3.1.1.5 | ERR1022352.contigs.RAST.CDS.2351 | -
LPLIPAL1G120: Lysophospholipase L1 (2-acylglycerophosphoglycerol, n-C12:0) | 1-Acyl-sn-glycero-3-phosphoglycerol (n-C12:0) + H2O → laurate + Glycerophosphoglycerol + H+ | cytoplasm | 3.1.1.5 | ERR1022352.contigs.RAST.CDS.2351 | -
GPDDA4: Glycerophosphodiester phosphodiesterase (Glycerophosphoglycerol) | Glycerophosphoglycerol + H2O → Glycerol 3-phosphate + Glycerol + H+ | cytoplasm | 3.1.4.46 | ERR1022352.contigs.RAST.CDS.2182 | -
LPLIPAL1G140: Lysophospholipase L1 (2-acylglycerophosphoglycerol, n-C14:0) | 1-Acyl-sn-glycero-3-phosphoglycerol (n-C14:0) + H2O → Glycerophosphoglycerol + H+ + tetradecanoate (n-C14:0) | cytoplasm | 3.1.1.5 | ERR1022352.contigs.RAST.CDS.2351 | -
LPLIPAL1G141: Lysophospholipase L1 (2-acylglycerophosphoglycerol, n-C14:1) | 1-Acyl-sn-glycero-3-phosphoglycerol (n-C14:1) + H2O → Glycerophosphoglycerol + H+ + tetradecenoate (n-C14:1) | cytoplasm | 3.1.1.5 | ERR1022352.contigs.RAST.CDS.2351 | -
LPLIPAL1G160: Lysophospholipase L1 (2-acylglycerophosphoglycerol, n-C16:0) | 1-Acyl-sn-glycero-3-phosphoglycerol (n-C16:0) + H2O → Glycerophosphoglycerol + H+ + Hexadecanoate (n-C16:0) | cytoplasm | 3.1.1.5 | ERR1022352.contigs.RAST.CDS.2351 | -
LPLIPAL1G161: Lysophospholipase L1 (2-acylglycerophosphoglycerol, n-C16:1) | 1-Acyl-sn-glycero-3-phosphoglycerol (n-C16:1) + H2O → Glycerophosphoglycerol + H+ + Hexadecenoate (n-C16:1) | cytoplasm | 3.1.1.5 | ERR1022352.contigs.RAST.CDS.2351 | -
LPLIPAL1G180: Lysophospholipase L1 (2-acylglycerophosphoglycerol, n-C18:0) | 1-Acyl-sn-glycero-3-phosphoglycerol (n-C18:0) + H2O → Glycerophosphoglycerol + H+ + octadecanoate (n-C18:0) | cytoplasm | 3.1.1.5 | ERR1022352.contigs.RAST.CDS.2351 | -
LPLIPAL1G181: Lysophospholipase L1 (2-acylglycerophosphoglycerol, n-C18:1) | 1-Acyl-sn-glycero-3-phosphoglycerol (n-C18:1) + H2O → Glycerophosphoglycerol + H+ + octadecenoate (n-C18:1) | cytoplasm | 3.1.1.5 | ERR1022352.contigs.RAST.CDS.2351 | -
LPLIPAL2A120: Lysophospholipase L2 (2-acylglycerophosphotidate, n-C12:0) | 2-dodecanoyl-sn-glycerol 3-phosphate + H2O → laurate + Glycerol 3-phosphate + 2 H+ | cytoplasm | 3.1.1.5 | ERR1022352.contigs.RAST.CDS.2351 | -
LPLIPAL2A140: Lysophospholipase L2 (2-acylglycerophosphotidate, n-C14:0) | 2-tetradecanoyl-sn-glycerol 3-phosphate + H2O → Glycerol 3-phosphate + 2 H+ + tetradecanoate (n-C14:0) | cytoplasm | 3.1.1.5 | ERR1022352.contigs.RAST.CDS.2351 | -
LPLIPAL2A141: Lysophospholipase L2 (2-acylglycerophosphotidate, n-C14:1) | 2-tetradec-7-enoyl-sn-glycerol 3-phosphate + H2O → Glycerol 3-phosphate + 2 H+ + tetradecenoate (n-C14:1) | cytoplasm | 3.1.1.5 | ERR1022352.contigs.RAST.CDS.2351 | -
LPLIPAL2A160: Lysophospholipase L2 (2-acylglycerophosphotidate, n-C16:0) | 2-hexadecanoyl-sn-glycerol 3-phosphate + H2O → Glycerol 3-phosphate + 2 H+ + Hexadecanoate (n-C16:0) | cytoplasm | 3.1.1.5 | ERR1022352.contigs.RAST.CDS.2351 | -
LPLIPAL2A161: Lysophospholipase L2 (2-acylglycerophosphotidate, n-C16:1) | 2-hexadec-9-enoyl-sn-glycerol 3-phosphate + H2O → Glycerol 3-phosphate + 2 H+ + Hexadecenoate (n-C16:1) | cytoplasm | 3.1.1.5 | ERR1022352.contigs.RAST.CDS.2351 | -
LPLIPAL2A180: Lysophospholipase L2 (2-acylglycerophosphotidate, n-C18:0) | 2-octadecanoyl-sn-glycerol 3-phosphate + H2O → Glycerol 3-phosphate + 2 H+ + octadecanoate (n-C18:0) | cytoplasm | 3.1.1.5 | ERR1022352.contigs.RAST.CDS.2351 | -
LPLIPAL2A181: Lysophospholipase L2 (2-acylglycerophosphotidate, n-C18:1) | 2-octadec-11-enoyl-sn-glycerol 3-phosphate + H2O → Glycerol 3-phosphate + 2 H+ + octadecenoate (n-C18:1) | cytoplasm | 3.1.1.5 | ERR1022352.contigs.RAST.CDS.2351 | -
LPLIPAL2E120: Lysophospholipase L2 (2-acylglycerophosphoethanolamine, n-C12:0) | 2-Acyl-sn-glycero-3-phosphoethanolamine (n-C12:0) + H2O → laurate + sn-Glycero-3-phosphoethanolamine + H+ | cytoplasm | 3.1.1.5 | ERR1022352.contigs.RAST.CDS.2351 | -
LPLIPAL2E140: Lysophospholipase L2 (2-acylglycerophosphoethanolamine, n-C14:0) | 2-Acyl-sn-glycero-3-phosphoethanolamine (n-C14:0) + H2O → sn-Glycero-3-phosphoethanolamine + H+ + tetradecanoate (n-C14:0) | cytoplasm | 3.1.1.5 | ERR1022352.contigs.RAST.CDS.2351 | -
LPLIPAL2E141: Lysophospholipase L2 (2-acylglycerophosphoethanolamine, n-C14:1) | 2-Acyl-sn-glycero-3-phosphoethanolamine (n-C14:1) + H2O → sn-Glycero-3-phosphoethanolamine + H+ + tetradecenoate (n-C14:1) | cytoplasm | 3.1.1.5 | ERR1022352.contigs.RAST.CDS.2351 | -
LPLIPAL2E160: Lysophospholipase L2 (2-acylglycerophosphoethanolamine, n-C16:0) | 2-Acyl-sn-glycero-3-phosphoethanolamine (n-C16:0) + H2O → sn-Glycero-3-phosphoethanolamine + H+ + Hexadecanoate (n-C16:0) | cytoplasm | 3.1.1.5 | ERR1022352.contigs.RAST.CDS.2351 | -
LPLIPAL2E161: Lysophospholipase L2 (2-acylglycerophosphoethanolamine, n-C16:1) | 2-Acyl-sn-glycero-3-phosphoethanolamine (n-C16:1) + H2O → sn-Glycero-3-phosphoethanolamine + H+ + Hexadecenoate (n-C16:1) | cytoplasm | 3.1.1.5 | ERR1022352.contigs.RAST.CDS.2351 | -
LPLIPAL2E180: Lysophospholipase L2 (2-acylglycerophosphoethanolamine, n-C18:0) | 2-Acyl-sn-glycero-3-phosphoethanolamine (n-C18:0) + H2O → sn-Glycero-3-phosphoethanolamine + H+ + octadecanoate (n-C18:0) | cytoplasm | 3.1.1.5 | ERR1022352.contigs.RAST.CDS.2351 | -
LPLIPAL2E181: Lysophospholipase L2 (2-acylglycerophosphoethanolamine, n-C18:1) | 2-Acyl-sn-glycero-3-phosphoethanolamine (n-C18:1) + H2O → sn-Glycero-3-phosphoethanolamine + H+ + octadecenoate (n-C18:1) | cytoplasm | 3.1.1.5 | ERR1022352.contigs.RAST.CDS.2351 | -
LPLIPAL2G120: Lysophospholipase L2 (2-acylglycerophosphoglycerol, n-C12:0) | 2-Acyl-sn-glycero-3-phosphoglycerol (n-C12:0) + H2O → laurate + Glycerophosphoglycerol + H+ | cytoplasm | 3.1.1.5 | ERR1022352.contigs.RAST.CDS.2351 | -
LPLIPAL2G140: Lysophospholipase L2 (2-acylglycerophosphoglycerol, n-C14:0) | 2-Acyl-sn-glycero-3-phosphoglycerol (n-C14:0) + H2O → Glycerophosphoglycerol + H+ + tetradecanoate (n-C14:0) | cytoplasm | 3.1.1.5 | ERR1022352.contigs.RAST.CDS.2351 | -
LPLIPAL2G141: Lysophospholipase L2 (2-acylglycerophosphoglycerol, n-C14:1) | 2-Acyl-sn-glycero-3-phosphoglycerol (n-C14:1) + H2O → Glycerophosphoglycerol + H+ + tetradecenoate (n-C14:1) | cytoplasm | 3.1.1.5 | ERR1022352.contigs.RAST.CDS.2351 | -
LPLIPAL2G160: Lysophospholipase L2 (2-acylglycerophosphoglycerol, n-C16:0) | 2-Acyl-sn-glycero-3-phosphoglycerol (n-C16:0) + H2O → Glycerophosphoglycerol + H+ + Hexadecanoate (n-C16:0) | cytoplasm | 3.1.1.5 | ERR1022352.contigs.RAST.CDS.2351 | -
LPLIPAL2G161: Lysophospholipase L2 (2-acylglycerophosphoglycerol, n-C16:1) | 2-Acyl-sn-glycero-3-phosphoglycerol (n-C16:1) + H2O → Glycerophosphoglycerol + H+ + Hexadecenoate (n-C16:1) | cytoplasm | 3.1.1.5 | ERR1022352.contigs.RAST.CDS.2351 | -
LPLIPAL2G180: Lysophospholipase L2 (2-acylglycerophosphoglycerol, n-C18:0) | 2-Acyl-sn-glycero-3-phosphoglycerol (n-C18:0) + H2O → Glycerophosphoglycerol + H+ + octadecanoate (n-C18:0) | cytoplasm | 3.1.1.5 | ERR1022352.contigs.RAST.CDS.2351 | -
LPLIPAL2G181: Lysophospholipase L2 (2-acylglycerophosphoglycerol, n-C18:1) | 2-Acyl-sn-glycero-3-phosphoglycerol (n-C18:1) + H2O → Glycerophosphoglycerol + H+ + octadecenoate (n-C18:1) | cytoplasm | 3.1.1.5 | ERR1022352.contigs.RAST.CDS.2351 | -